Glyoxylate and dicarboxylate metabolism - Psychrobacillus glaciei
KEGG pathway psyo00630
Organism: Psychrobacillus glaciei (Prokaryotes > Bacteria > Bacilli > Psychrobacillus)
Derived from the reference map by orthology, which does not show that the pathway is active here.
Class: Metabolism > Carbohydrate metabolism

Glyoxylate cycle (module M00012, partly present)
1. Acetyl-CoA + Oxaloacetate <=> Citrate. Citrate + CoA <=> Acetyl-CoA + H2O + Oxaloacetate (R00351, EC 2.3.3.1, 2.3.3.5). Catalysed by citrate synthase: PB01_19590, PB01_13030.
2. Citrate <=> cis-Aconitate. Citrate <=> cis-Aconitate + H2O (R01325, EC 4.2.1.3). Catalysed by aconitate hydratase: acnA (PB01_09770).
3. cis-Aconitate <=> Isocitrate. Isocitrate <=> cis-Aconitate + H2O (R01900, EC 4.2.1.3). Catalysed by aconitate hydratase: acnA.
4. Isocitrate => Glyoxylate. Reaction R00479. No gene is listed for this step.
5. Acetyl-CoA + Glyoxylate <=> (S)-Malate. (S)-Malate + CoA <=> Acetyl-CoA + H2O + Glyoxylate (R00472, EC 2.3.3.9). Catalysed by malate synthase: PB01_10315.
6. (S)-Malate <=> Oxaloacetate. (S)-Malate + NAD+ <=> Oxaloacetate + NADH + H+ (R00342, EC 1.1.1.37). Catalysed by malate dehydrogenase: mdh (PB01_13020).

Propanoyl-CoA metabolism, propanoyl-CoA => succinyl-CoA (module M00741, partly present)
1. Propanoyl-CoA => (S)-Methylmalonyl-CoA. ATP + Propanoyl-CoA + HCO3- <=> ADP + Orthophosphate + (S)-Methylmalonyl-CoA (R01859, EC 6.4.1.3). Catalysed by propionyl-CoA carboxylase beta subunit: PB01_11150.
2. (S)-Methylmalonyl-CoA => (R)-Methylmalonyl-CoA. (R)-Methylmalonyl-CoA <=> (S)-Methylmalonyl-CoA (R02765, EC 5.1.99.1). Catalysed by methylmalonyl-CoA/ethylmalonyl-CoA epimerase: PB01_16780, mce (PB01_11155).
3. (R)-Methylmalonyl-CoA <=> Succinyl-CoA (R00833, EC 5.4.99.2). Catalysed by methylmalonyl-CoA mutase: PB01_11175, PB01_11180.

Further reactions
- Acetyl-CoA => Acetoacetyl-CoA. 2 Acetyl-CoA <=> CoA + Acetoacetyl-CoA (R00238, EC 2.3.1.9). Catalysed by acetyl-CoA C-acetyltransferase: PB01_17270, PB01_00940, PB01_07240, PB01_03250.
- (R)-3-Hydroxybutanoyl-CoA => Crotonoyl-CoA. (R)-3-Hydroxybutanoyl-CoA <=> Crotonoyl-CoA + H2O (R03027, EC 4.2.1.55). Catalysed by 3-hydroxybutyryl-CoA dehydratase: PB01_13015, PB01_00950.
- (2S)-Ethylmalonyl-CoA <=> (2R)-Ethylmalonyl-CoA (R09979, EC 5.1.99.1). Catalysed by methylmalonyl-CoA/ethylmalonyl-CoA epimerase: PB01_16780, mce.
- 2-Phosphoglycolate => Glycolate. 2-Phosphoglycolate + H2O <=> Glycolate + Orthophosphate (R01334, EC 3.1.3.18). Catalysed by phosphoglycolate phosphatase: PB01_11060.
- Hydrogen peroxide => Oxygen. 2 Hydrogen peroxide <=> Oxygen + 2 H2O (R00009, EC 1.11.1.6). Catalysed by catalase: PB01_16675, PB01_18645, PB01_07890, PB01_14685.
- Glycine => L-Serine. 5,10-Methylenetetrahydrofolate + Glycine + H2O <=> Tetrahydrofolate + L-Serine (R00945, EC 2.1.2.1). Catalysed by glycine hydroxymethyltransferase: PB01_03380.
- Hydroxypyruvate => D-Glycerate. D-Glycerate + NAD+ <=> Hydroxypyruvate + NADH + H+ (R01388, EC 1.1.1.26). Catalysed by glyoxylate reductase: PB01_01225.
- Glycine => Ammonia. Glycine + Tetrahydrofolate + NAD+ <=> 5,10-Methylenetetrahydrofolate + Ammonia + CO2 + NADH + H+ (R01221, EC 1.4.1.27). Catalysed by glycine cleavage system P protein (glycine dehydrogenase) subunit 1: PB01_11625; glycine cleavage system P protein (glycine dehydrogenase) subunit 2: PB01_11620; dihydrolipoyl dehydrogenase: lpdA (PB01_11460), PB01_19065, lpdA (PB01_05515), lpdA (PB01_10380); glycine cleavage system T protein (aminomethyltransferase): gcvT (PB01_11630); glycine cleavage system H protein: gcvH (PB01_13985).
- Oxalate => Formate. Oxalate <=> Formate + CO2 (R00522, EC 4.1.1.2). Catalysed by oxalate decarboxylase: PB01_09890.
- Glycolate <=> Glyoxylate. Glycolate + NAD+ <=> Glyoxylate + NADH + H+ (R00717, EC 1.1.1.26). Catalysed by glyoxylate reductase: PB01_01225.
- L-Glutamate => L-Glutamine. ATP + L-Glutamate + Ammonia <=> ADP + Orthophosphate + L-Glutamine (R00253, EC 6.3.1.2). Catalysed by glutamine synthetase: glnA (PB01_07145), glnA (PB01_09385).
- D-Glycerate => 2-Phospho-D-glycerate. D-Glycerate + ATP <=> 2-Phospho-D-glycerate + ADP (R08572, EC 2.7.1.165). Catalysed by glycerate 2-kinase: PB01_04460.
- Acetate => Acetyl-CoA. ATP + Acetate + CoA <=> AMP + Diphosphate + Acetyl-CoA (R00235, EC 6.2.1.1). Catalysed by acetyl-CoA synthetase: PB01_13165, PB01_13235.
- N-Formylderivatives => Formate. 10-Formyltetrahydrofolate + H2O <=> Formate + Tetrahydrofolate (R00944, EC 3.5.1.10). Catalysed by formyltetrahydrofolate deformylase: purU (PB01_17540).
- N-Formylderivatives => Formate. L-Formylkynurenine + H2O <=> Formate + L-Kynurenine (R01959, EC 3.5.1.9). Catalysed by arylformamidase: kynB (PB01_16865).

Modules complete in this genome
- Glycine cleavage system (M00621)
